One subsystem of Haecon_GEMv04 (haecon-GEM), a genome-scale metabolic model of Haemonchus contortus: 531 reactions and 30 genes (part 3 of 3).

- 6-epipravastatin [cytosol] <=> 6-epipravastatin [extracellular]. 6-epi-pravastatin exit into portal blood, no gene assigned. PMID 11192473.
- pravastatin => 6-epipravastatin in the cytosol. isomerization of pravastatin to 6-epi-pravastatin in hepatocytes, no gene assigned. PMID 9929499, 1680649, 11192473, 9804052.
- H+ + H2O + NADPH + O2 + 6'-exomethylene-simvastatin-lactone form => H2O2 + NADP+ + 6'-beta-hydroxy-methyl-simvastatin-lactone form in the endoplasmic reticulum. oxidation of 6-exomethylene simvastatin to 6-beta-hydroxy methyl simvastatin (EC 1.14.13.-, 1.14.14.1), encoded by V3C99_008127 or V3C99_012815 or V3C99_013232 or V3C99_013894 or V3C99_015041 or V3C99_015153. PMID 9321523, 9804052, 1976071, 1971563, 15998357, 9217719, 16388406.
- H2O + 6'-beta-hydroxy simvastatin lactone => H+ + 6'-beta-hydroxy simvastatin acid in the cytosol. conversion of 6-beta-hydroxy simvastatin lactone to acid form (EC 3.1.1.2), encoded by V3C99_006365 or V3C99_006366. PMID 1976071, 9321523.
- ATP [cytosol] + H2O [cytosol] + 6'-beta-hydroxy simvastatin acid [cytosol] => ADP [cytosol] + H+ [cytosol] + Pi [cytosol] + 6'-beta-hydroxy simvastatin acid [extracellular]. efflux of 6-beta-hydroxy simvastatin acid into bile, no gene assigned. PMID 19482594, 16321621, 15497697. ISBN:9780071769396
- H+ + NADPH + O2 + simvastatin lactone form => H2O + NADP+ + 6'-beta-hydroxy simvastatin lactone in the endoplasmic reticulum. oxidation of simvastatin to 6-beta-hydroxy simvastatin (EC 1.14.13.-, 1.14.14.1), encoded by V3C99_008127 or V3C99_012815 or V3C99_013232 or V3C99_013894 or V3C99_015041 or V3C99_015153. PMID 9321523, 9804052, 1976071, 1971563, 15998357, 9217719, 16388406.
- 6'-beta-hydroxy simvastatin lactone [endoplasmic reticulum] <=> 6'-beta-hydroxy simvastatin lactone [cytosol]. 6HSMVitr, no gene assigned.
- H+ + NADPH + O2 + simvastatin lactone form => 2 H2O + NADP+ + 6'-exomethylene-simvastatin-lactone form in the endoplasmic reticulum. oxidation of simvastatin to 6-exomethylene lactone form (EC 1.14.13.-, 1.14.14.1), encoded by V3C99_008127 or V3C99_012815 or V3C99_013232 or V3C99_013894 or V3C99_015041 or V3C99_015153. PMID 9321523, 9804052, 1976071, 1971563, 15998357, 9217719, 16388406.
- ATP [cytosol] + H2O [cytosol] + 7-alpha-OH-gliclazide [cytosol] => ADP [cytosol] + H+ [cytosol] + Pi [cytosol] + 7-alpha-OH-gliclazide [extracellular]. excretion of 7-alpha-OH-gliclazide into bile, no gene assigned. PMID 1794262.
- 7-alpha-OH-gliclazide [cytosol] <=> 7-alpha-OH-gliclazide [extracellular]. excretion of 7-alpha-OH-gliclazide into hepatic vein, no gene assigned. PMID 8825191.
- H+ + NADPH + O2 + Gliclazide => H2O + NADP+ + 7-alpha-OH-gliclazide in the endoplasmic reticulum. oxidation of gliclazide to 7-alpha-OH-gliclazide in hepatocytes, no gene assigned. PMID 18204476, 1794262, 17517049, 8825191, 3984386.
- 7-alpha-OH-gliclazide [endoplasmic reticulum] <=> 7-alpha-OH-gliclazide [cytosol]. 7AHGLZitr, no gene assigned.
- ATP [cytosol] + H2O [cytosol] + acetaminophen/paracetamol [cytosol] => ADP [cytosol] + H+ [cytosol] + Pi [cytosol] + acetaminophen/paracetamol [extracellular]. efflux of acetaminophen by P-gp from the enterocytes into lumen (EC 3.6.3.44), encoded by V3C99_006669 or V3C99_010198. PMID 16930294, 20955690.
- acetaminophen/paracetamol [extracellular] <=> acetaminophen/paracetamol [cytosol]. uptake of acetaminophen by enterocytes, no gene assigned. PMID 8165189, 34689.
- acetaminophen/paracetamol [cytosol] <=> acetaminophen/paracetamol [endoplasmic reticulum]. ACMPitr, no gene assigned.
- UDP-glucuronate + acetaminophen/paracetamol => H+ + UDP + Acetaminophen glucuronide in the endoplasmic reticulum. glucuronidation of acetaminophen in hepatocytes (EC 2.4.1.17), encoded by V3C99_007068 or V3C99_007540. PMID 11714888, 11215692.
- Acetaminophen glucuronide [endoplasmic reticulum] <=> Acetaminophen glucuronide [cytosol]. ACMPGLUitr, no gene assigned.
- ATP [cytosol] + H2O [cytosol] + Acetaminophen glucuronide [cytosol] => ADP [cytosol] + H+ [cytosol] + Pi [cytosol] + Acetaminophen glucuronide [extracellular]. efflux of acetaminophen-glucuronide-conjugate from enterocytes into portal blood, encoded by V3C99_017265. https://link.springer.com/chapter/10.1007/978-1-4419-0840-7_2
- ATP [cytosol] + H2O [cytosol] + Acetaminophen glucuronide [extracellular] => ADP [cytosol] + H+ [cytosol] + Pi [cytosol] + Acetaminophen glucuronide [cytosol]. uptake of acetaminophen-glucuronide-conjugate by the hepatocytes, encoded by V3C99_017265. https://link.springer.com/chapter/10.1007/978-1-4419-0840-7_2
- H+ + NADPH + O2 + acetaminophen/paracetamol => 2 H2O + NADP+ + NAPQI in the endoplasmic reticulum. NAPQIhr, no gene assigned.
- 5 H+ + 6 NADPH + O2 + SAM + NAPQI + PAPS => 5 H2O + 6 NADP+ + SAH + thiomethyl-conjugate-acetaminophen + PAP in the endoplasmic reticulum. TMACMPhr, no gene assigned.
- UDP-glucuronate + thiomethyl-conjugate-acetaminophen => H+ + UDP + glucuronide-thiomethyl-acetaminophen conjugate in the endoplasmic reticulum. glucuronidation of thiomethyl-acetaminophen conjugate in hepatocytes, no gene assigned. PMID 1026559.
- H+ + NADPH + O2 + thiomethyl-conjugate-acetaminophen => H2O + NADP+ + thiomethyl-sulphoxide-conjugate-acetaminophen in the endoplasmic reticulum. formation of thiomethyl-sulphoxide-conjugate of acetaminophen in hepatocytes, no gene assigned. PMID 11215692.
- UDP-glucuronate + thiomethyl-sulphoxide-conjugate-acetaminophen => H+ + UDP + thiomethyl-sulphoxide-acetaminophen-glucuronide in the endoplasmic reticulum. glucuronidation of thiomethyl-sulphoxide-conjugate of acetaminophen in hepatocytes, no gene assigned. PMID 1026559.
- thiomethyl-sulphoxide-conjugate-acetaminophen [endoplasmic reticulum] <=> thiomethyl-sulphoxide-conjugate-acetaminophen [cytosol]. THSACMPitr, no gene assigned.
- thiomethyl-conjugate-acetaminophen [endoplasmic reticulum] <=> thiomethyl-conjugate-acetaminophen [cytosol]. TMACMPitr, no gene assigned.
- ATP [cytosol] + H2O [cytosol] + acetaminophen/paracetamol [extracellular] => ADP [cytosol] + H+ [cytosol] + Pi [cytosol] + acetaminophen/paracetamol [cytosol]. uptake of acetaminophen by the hepatocytes, encoded by V3C99_017265. https://link.springer.com/chapter/10.1007/978-1-4419-0840-7_2
- acetaminophen-glutathione-conjugate [extracellular] <=> acetaminophen-glutathione-conjugate [cytosol]. uptake of acetaminophen-glutathione-conjugate into the enterocytes, no gene assigned. PMID 533560.
- ATP [cytosol] + H2O [cytosol] + acetaminophen-glutathione-conjugate [cytosol] => ADP [cytosol] + H+ [cytosol] + Pi [cytosol] + acetaminophen-glutathione-conjugate [extracellular]. efflux of acetaminophen-glutathione-conjugate from enterocytes into portal blood, encoded by V3C99_017265. https://link.springer.com/chapter/10.1007/978-1-4419-0840-7_2
- ATP [cytosol] + H2O [cytosol] + acetaminophen-glutathione-conjugate [extracellular] => ADP [cytosol] + H+ [cytosol] + Pi [cytosol] + acetaminophen-glutathione-conjugate [cytosol]. uptake of acetaminophen-glutathione-conjugate by the hepatocytes, encoded by V3C99_017265. https://link.springer.com/chapter/10.1007/978-1-4419-0840-7_2
- acetaminophen-glutathione-conjugate [cytosol] <=> acetaminophen-glutathione-conjugate [endoplasmic reticulum]. ACMPGLUTitr, no gene assigned.
- acetaminophen-glutathione-conjugate => glutamate + cysteine-conjugate-acetaminophen + glycine in the endoplasmic reticulum. ACMPGLUTTRsc, no gene assigned.
- glycine [endoplasmic reticulum] <=> glycine [cytosol]. GLYitr, no gene assigned.
- cysteine-conjugate-acetaminophen [endoplasmic reticulum] <=> cysteine-conjugate-acetaminophen [cytosol]. CYSACMPitr, no gene assigned.
- acetyl-CoA + cysteine-conjugate-acetaminophen => CoA + H+ + acetaminophen-mercapturate-conjugate/N-acetyl-cysteine-acetaminophen in the cytosol. acetylation of cysteine-conjugate-acetaminophen in hepatocytes, no gene assigned. PMID 11215692.
- ATP [cytosol] + H2O [cytosol] + acetaminophen-mercapturate-conjugate/N-acetyl-cysteine-acetaminophen [cytosol] => ADP [cytosol] + H+ [cytosol] + Pi [cytosol] + acetaminophen-mercapturate-conjugate/N-acetyl-cysteine-acetaminophen [extracellular]. efflux of acetaminophen-mercapturate-conjugate from enterocytes into portal blood, encoded by V3C99_017265. https://link.springer.com/chapter/10.1007/978-1-4419-0840-7_2
- ATP [cytosol] + H2O [cytosol] + acetaminophen-mercapturate-conjugate/N-acetyl-cysteine-acetaminophen [extracellular] => ADP [cytosol] + H+ [cytosol] + Pi [cytosol] + acetaminophen-mercapturate-conjugate/N-acetyl-cysteine-acetaminophen [cytosol]. uptake of acetaminophen-mercapturate-conjugate by the hepatocytes, encoded by V3C99_017265. https://link.springer.com/chapter/10.1007/978-1-4419-0840-7_2
- ATP [cytosol] + H2O [cytosol] + cysteine-conjugate-acetaminophen [cytosol] => ADP [cytosol] + H+ [cytosol] + Pi [cytosol] + cysteine-conjugate-acetaminophen [extracellular]. efflux of cysteine-conjugate-acetaminophen into hepatic vein, no gene assigned. PMID 1026559, 11215692.
- H+ + NADPH + O2 + AM1 (cyclosporine) => H2O + NADP+ + AM19 (cyclosporine) in the endoplasmic reticulum. alternative pathway for formation of AM19 from AM1 in hepatocytes (EC 1.14.13.-, 1.14.14.1), encoded by V3C99_008127. PMID 8595701.
- AM19 (cyclosporine) [endoplasmic reticulum] <=> AM19 (cyclosporine) [cytosol]. AM19CSitr, no gene assigned.
- ATP [cytosol] + H2O [cytosol] + AM19 (cyclosporine) [cytosol] => ADP [cytosol] + H+ [cytosol] + Pi [cytosol] + AM19 (cyclosporine) [extracellular]. efflux of AM19-cyclosporine into bile, no gene assigned. PMID 8361996, 8595701, 3276417, 1788988. https://link.springer.com/chapter/10.1007/978-1-4419-0840-7_2
- AM19 (cyclosporine) [cytosol] <=> AM19 (cyclosporine) [extracellular]. efflux of AM19-cyclosporine into hepatic vein, no gene assigned. PMID 8361996, 8595701, 3276417, 1788988. https://link.springer.com/chapter/10.1007/978-1-4419-0840-7_2
- H+ + NADPH + O2 + AM9 (cyclosporine) => H2O + NADP+ + AM19 (cyclosporine) in the endoplasmic reticulum. oxidation of AM9 to AM19 (cyclosporine) in hepatocytes, no gene assigned. PMID 8361996, 2568911, 10503812.
- H+ + SAH + AM1A (cyclosporine) => SAM + AM1A4N (cyclosporine) in the cytosol. demethylation of AM1A to AM1A4N in hepatocytes, no gene assigned. PMID 8361996, 2568911, 10503812.
- ATP [cytosol] + H2O [cytosol] + AM1A4N (cyclosporine) [cytosol] => ADP [cytosol] + H+ [cytosol] + Pi [cytosol] + AM1A4N (cyclosporine) [extracellular]. efflux of AM1A4N-cyclosporine into bile, no gene assigned. PMID 1788988, 8361996, 8595701, 3276417. https://link.springer.com/chapter/10.1007/978-1-4419-0840-7_2
- O2 + AM1c (cyclosporine) => H+ + H2O + AM1Ac (cyclosporine) in the endoplasmic reticulum. oxidation of AM1c to AM1Ac in hepatocytes (alternative mechanism), no gene assigned. PMID 8595701, 8361996.
- NADPH + O2 + AM1AL (cyclosporine) => H2O + NADP+ + AM1A (cyclosporine) in the endoplasmic reticulum. formation of AM1A-cyclosporine in hepatocytes, no gene assigned. PMID 8361996, 2568911, 10503812.
- AM1A (cyclosporine) [endoplasmic reticulum] <=> AM1A (cyclosporine) [cytosol]. AM1ACSitr, no gene assigned.
- ATP [cytosol] + H2O [cytosol] + AM1A (cyclosporine) [cytosol] => ADP [cytosol] + H+ [cytosol] + Pi [cytosol] + AM1A (cyclosporine) [extracellular]. efflux of AM1A-cyclosporine into bile, no gene assigned. PMID 8361996, 8595701, 3276417, 1788988. https://link.springer.com/chapter/10.1007/978-1-4419-0840-7_2
- AM1A (cyclosporine) [cytosol] <=> AM1A (cyclosporine) [extracellular]. efflux of AM1A (cyclosporine) into portal blood, no gene assigned. PMID 8849485, 1389941, 8361996, 8595701.
- NADP+ + AM1 (cyclosporine) => H+ + NADPH + AM1AL (cyclosporine) in the cytosol. formation of AM1AL-cyclosporine in hepatocytes, no gene assigned. PMID 8361996, 2568911, 10503812.
- ATP [cytosol] + H2O [cytosol] + AM1AL (cyclosporine) [cytosol] => ADP [cytosol] + H+ [cytosol] + Pi [cytosol] + AM1AL (cyclosporine) [extracellular]. efflux of AM1AL-cyclosporine into bile, no gene assigned. PMID 1788988, 8361996, 8595701, 3276417. https://link.springer.com/chapter/10.1007/978-1-4419-0840-7_2
- AM1AL (cyclosporine) [cytosol] <=> AM1AL (cyclosporine) [extracellular]. efflux of AM1AL (cyclosporine) into portal blood, no gene assigned. PMID 8849485, 1389941, 8361996, 8595701.
- AM1AL (cyclosporine) [cytosol] <=> AM1AL (cyclosporine) [endoplasmic reticulum]. AM1ALCSitr, no gene assigned.
- H+ + SAH + AM1c9 (cyclosporine) => SAM + AM1c4N9 (cyclosporine) in the cytosol. demethylation of AM1c9 to AM1c4N9 in hepatocytes (alternative mechanism), no gene assigned. PMID 8595701, 8361996.
- ATP [cytosol] + H2O [cytosol] + AM1c4N9 (cyclosporine) [cytosol] => ADP [cytosol] + H+ [cytosol] + Pi [cytosol] + AM1c4N9 (cyclosporine) [extracellular]. efflux of AM1c4N9-cyclosporine into bile, no gene assigned. PMID 1788988, 8361996, 8595701, 3276417. https://link.springer.com/chapter/10.1007/978-1-4419-0840-7_2
- H+ + NADPH + O2 + AM1c (cyclosporine) => H2O + NADP+ + AM1c9 (cyclosporine) in the endoplasmic reticulum. oxidation of AM1c to AM1c9 in hepatocytes (alternative mechanism), no gene assigned. PMID 8595701, 8361996.
- AM1c9 (cyclosporine) [endoplasmic reticulum] <=> AM1c9 (cyclosporine) [cytosol]. AM1C9CSitr, no gene assigned.
- ATP [cytosol] + H2O [cytosol] + AM1c9 (cyclosporine) [cytosol] => ADP [cytosol] + H+ [cytosol] + Pi [cytosol] + AM1c9 (cyclosporine) [extracellular]. efflux of AM1c9-cyclosporine into bile, no gene assigned. PMID 8361996, 8595701, 3276417, 1788988. https://link.springer.com/chapter/10.1007/978-1-4419-0840-7_2
- AM1c9 (cyclosporine) [cytosol] <=> AM1c9 (cyclosporine) [extracellular]. efflux of AM1c9-cyclosporine into hepatic vein, no gene assigned. PMID 8361996, 8595701, 3276417, 1788988. https://link.springer.com/chapter/10.1007/978-1-4419-0840-7_2
- H+ + NADPH + O2 + cyclosporine => H2O + NADP+ + AM1c (cyclosporine) in the endoplasmic reticulum. oxidation of cyclosporine to AM1c in hepatocytes, no gene assigned. PMID 8361996, 2568911, 10503812.
- UDP-glucuronate + AM1c (cyclosporine) => H+ + UDP + AM1c-glucuronide (cyclosporine) in the endoplasmic reticulum. glucuronidation of AM1c in hepatocytes, no gene assigned. PMID 8361996.
- AM1c (cyclosporine) [endoplasmic reticulum] <=> AM1c (cyclosporine) [cytosol]. AM1CCSitr, no gene assigned.
- ATP [cytosol] + H2O [cytosol] + AM1c (cyclosporine) [cytosol] => ADP [cytosol] + H+ [cytosol] + Pi [cytosol] + AM1c (cyclosporine) [extracellular]. efflux of AM1c-cyclosporine into bile, no gene assigned. PMID 8361996, 8595701, 3276417, 1788988. https://link.springer.com/chapter/10.1007/978-1-4419-0840-7_2
- AM1c (cyclosporine) [cytosol] <=> AM1c (cyclosporine) [extracellular]. efflux of AM1c-cyclosporine into hepatic vein, no gene assigned. PMID 8361996, 8595701, 3276417, 1788988. https://link.springer.com/chapter/10.1007/978-1-4419-0840-7_2
- H+ + NADPH + O2 + cyclosporine => H2O + NADP+ + AM1 (cyclosporine) in the endoplasmic reticulum. oxidation of cyclosporine to AM1 in hepatocytes (EC 1.14.13.-, 1.14.14.1), encoded by V3C99_008127. PMID 8361996, 2568911, 10503812.
- AM1 (cyclosporine) [endoplasmic reticulum] <=> AM1 (cyclosporine) [cytosol]. AM1CSAitr, no gene assigned.
- AM1 (cyclosporine) [cytosol] <=> AM1 (cyclosporine) [extracellular]. efflux of AM1 (cyclosporine) into portal blood, no gene assigned. PMID 8849485, 1389941, 8361996, 8595701.
- ATP [cytosol] + H2O [cytosol] + AM1 (cyclosporine) [cytosol] => ADP [cytosol] + H+ [cytosol] + Pi [cytosol] + AM1 (cyclosporine) [extracellular]. efflux of AM1-cyclosporine into bile, no gene assigned. PMID 8361996, 8595701, 3276417, 1788988. https://link.springer.com/chapter/10.1007/978-1-4419-0840-7_2
- H+ + SAH + AM9 (cyclosporine) => SAM + AM4N9 (cyclosporine) in the cytosol. demethylation of AM9 to AM4N9 in hepatocytes, no gene assigned. PMID 8361996, 2568911, 10503812.
- AM4N9 (cyclosporine) [cytosol] <=> AM4N9 (cyclosporine) [extracellular]. efflux of AM4N9-cyclosporine into hepatic vein, no gene assigned. PMID 8361996, 8595701, 3276417, 1788988. https://link.springer.com/chapter/10.1007/978-1-4419-0840-7_2
- ATP [cytosol] + H2O [cytosol] + AM4N9 (cyclosporine) [cytosol] => ADP [cytosol] + H+ [cytosol] + Pi [cytosol] + AM4N9 (cyclosporine) [extracellular]. efflux of AM4N9-cyclosporine into bile, no gene assigned. PMID 8361996, 8595701, 3276417, 1788988. https://link.springer.com/chapter/10.1007/978-1-4419-0840-7_2
- AM4N9 (cyclosporine) [endoplasmic reticulum] <=> AM4N9 (cyclosporine) [cytosol]. AM4N9CSitr, no gene assigned.
- H+ + NADPH + O2 + AM4N (cyclosporine) => H2O + NADP+ + AM4N9 (cyclosporine) in the endoplasmic reticulum. oxidation of AM4N to AM4N9 in hepatocytes, no gene assigned. PMID 8361996, 2568911, 10503812.
- H+ + SAH + cyclosporine => SAM + AM4N (cyclosporine) in the cytosol. demethylation of cyclosporine to AM4N in hepatocytes, no gene assigned. PMID 8361996, 2568911, 10503812.
- ATP [cytosol] + H2O [cytosol] + AM4N (cyclosporine) [cytosol] => ADP [cytosol] + H+ [cytosol] + Pi [cytosol] + AM4N (cyclosporine) [extracellular]. efflux of AM4N-cyclosporine into bile, no gene assigned. PMID 8361996, 8595701, 3276417, 1788988. https://link.springer.com/chapter/10.1007/978-1-4419-0840-7_2
- AM4N (cyclosporine) [cytosol] <=> AM4N (cyclosporine) [extracellular]. efflux of AM4N (cyclosporine) into portal blood, no gene assigned. PMID 8849485, 1389941, 8361996, 8595701.
- AM4N (cyclosporine) [cytosol] <=> AM4N (cyclosporine) [endoplasmic reticulum]. AM4NCSitr, no gene assigned.
- H+ + NADPH + O2 + cyclosporine => H2O + NADP+ + AM9 (cyclosporine) in the endoplasmic reticulum. oxidation of cyclosporine to AM9 in hepatocytes (EC 1.14.13.-, 1.14.14.1), encoded by V3C99_008127. PMID 8361996, 2568911, 10503812.
- AM9 (cyclosporine) [endoplasmic reticulum] <=> AM9 (cyclosporine) [cytosol]. AM9CSAitr, no gene assigned.
- ATP [cytosol] + H2O [cytosol] + AM9 (cyclosporine) [cytosol] => ADP [cytosol] + H+ [cytosol] + Pi [cytosol] + AM9 (cyclosporine) [extracellular]. efflux of AM9-cyclosporine into bile, no gene assigned. PMID 8361996, 8595701, 3276417, 1788988. https://link.springer.com/chapter/10.1007/978-1-4419-0840-7_2
- AM9 (cyclosporine) [cytosol] <=> AM9 (cyclosporine) [extracellular]. efflux of AM9 (cyclosporine) into portal blood, no gene assigned. PMID 8849485, 1389941, 8361996, 8595701.
- H2O + atorvastatin-lactone => H+ + atorvastatin-acid in the cytosol. conversion of lactone to acid form of atorvastatin in hepatocytes (EC 3.1.1.2), encoded by V3C99_006365 or V3C99_006366. PMID 11038166, 14531725, 11950779.
- atorvastatin-acid [extracellular] <=> atorvastatin-acid [cytosol]. passive diffusion of atorvastatin into enterocytes, no gene assigned. PMID 21710988, 14531725.
- ATP [cytosol] + H2O [cytosol] + atorvastatin-acid [cytosol] => ADP [cytosol] + H+ [cytosol] + Pi [cytosol] + atorvastatin-acid [extracellular]. efflux of atorvastatin acid by P-gp from the enterocytes into lumen (EC 3.6.3.44), encoded by V3C99_006669 or V3C99_010198. PMID 10751037, 15616150.
- ATP + atorvastatin-acid => AMP + PPi + atorvastatin-lactone in the cytosol. lactonization of atorvastatin in hepatocytes, no gene assigned. PMID 11038166, 14531725, 11950779.
- atorvastatin-lactone [extracellular] <=> atorvastatin-lactone [cytosol]. passive diffusion of atorvastatin lactone into hepatocytes, no gene assigned. PMID 21710988, 14531725.
- ATP [cytosol] + H2O [cytosol] + atorvastatin-lactone [cytosol] => ADP [cytosol] + H+ [cytosol] + Pi [cytosol] + atorvastatin-lactone [extracellular]. efflux of atorvastatin lactone by P-gp from the enterocytes into lumen (EC 3.6.3.44), encoded by V3C99_006669 or V3C99_010198. PMID 15616150.
- atorvastatin-lactone [cytosol] <=> atorvastatin-lactone [endoplasmic reticulum]. ATVLACitr, no gene assigned.
- UDP-glucuronate + atorvastatin-lactone => H+ + UDP + atorvastatin-lactone-ether-glucuronide / G3 in the endoplasmic reticulum. glucuronidation of atorvastatin lactone to atorvastain lactone ether glucuronide (G3) in hepatocytes (EC 2.4.1.17), encoded by V3C99_007068 or V3C99_007069 or V3C99_007540 or V3C99_012650 or V3C99_012940 or V3C99_012941. PMID 17470524.
- H2O + atorvastatin-lactone-ether-glucuronide / G3 => glucuronate + atorvastatin-lactone in the endoplasmic reticulum. spontaneous conversion of atorvastain lactone ether glucuronide (G3) to atorvastatin-lactone in hepatocytes, no gene assigned. PMID 17470524.
- atorvastatin-acid [cytosol] <=> atorvastatin-acid [endoplasmic reticulum]. ATVACIDitr, no gene assigned.
- UDP-glucuronate + atorvastatin-acid => UDP + atorvastatin-acyl-glucuronide / G2 in the endoplasmic reticulum. glucuronidation of atorvastatin to atorvastatin acyl glucuronide (G2) in hepatocytes (EC 2.4.1.17), encoded by V3C99_007068 or V3C99_007069 or V3C99_007540 or V3C99_012650 or V3C99_012940 or V3C99_012941. PMID 17470524.
- atorvastatin-acyl-glucuronide / G2 => glucuronate + atorvastatin-lactone in the endoplasmic reticulum. spontaneous conversion of glucuronide (G2) to lactone form of atorvastatin, no gene assigned. PMID 17470524.
- 2 UDP-glucuronate + atorvastatin-acid => 2 H+ + 2 UDP + atorvastatin-ether-glucuronide -G1 in the endoplasmic reticulum. glucuronidation of atorvastatin to atorvastatin ether glucuronide (G1) in hepatocytes (EC 2.4.1.17), encoded by V3C99_007068 or V3C99_007069 or V3C99_007540 or V3C99_012650. PMID 17470524.
- 2 H2O + atorvastatin-ether-glucuronide -G1 => 2 glucuronate + atorvastatin-acid in the endoplasmic reticulum. spontaneous conversion of atorvastatin ether glucuronide (G1) to atorvastatin-acid, no gene assigned. PMID 17470524.
- H+ + NADPH + O2 + cerivastatin-M1 => H2O + NADP+ + cerivastatin-M24 in the endoplasmic reticulum. hydroxylation of cerivastatin-M1 to M24 in hepatocytes (EC 1.14.14.1, 1.14.13.-), encoded by V3C99_008127. PMID 10976657, 12433802, 9172950, 20739906, 9804052, 11129127.
- cerivastatin-M24 [endoplasmic reticulum] <=> cerivastatin-M24 [cytosol]. CRVSM24itr, no gene assigned.
- cerivastatin-M24 [cytosol] <=> cerivastatin-M24 [extracellular]. exit of cerivastatin-M24 into hepatic vein, no gene assigned. PMID 10976657.
- cerivastatin-M1 [cytosol] <=> cerivastatin-M1 [extracellular]. exit of cerivastatin-M1 into hepatic vein, no gene assigned. PMID 10976657.
- 2 H+ + NADPH + O2 + SAH + cerivastatin-M23 => H2O2 + NADP+ + SAM + cerivastatin-M24 in the endoplasmic reticulum. demethylation of cerivastatin-M23 to M24 in hepatocytes (EC 1.14.14.1, 1.14.13.-), encoded by V3C99_008127. PMID 10976657, 12433802, 9172950, 20739906, 9804052, 11129127.
- ATP [cytosol] + H2O [cytosol] + cerivastatin [extracellular] => ADP [cytosol] + H+ [cytosol] + Pi [cytosol] + cerivastatin [cytosol]. cerivastatin uptake by hepatocytes by active transport, no gene assigned. PMID 10976657.
- ATP [cytosol] + H2O [cytosol] + cerivastatin [cytosol] => ADP [cytosol] + H+ [cytosol] + Pi [cytosol] + cerivastatin [extracellular]. efflux of cerivastatin by P-gp or BCRP from the enterocytes into lumen (EC 3.6.3.44), encoded by V3C99_006669 or V3C99_010198. PMID 20103563.
- cerivastatin [extracellular] <=> cerivastatin [cytosol]. cerivastatin uptake by enterocytes, no gene assigned. PMID 10976657.
- cerivastatin [cytosol] <=> cerivastatin [endoplasmic reticulum]. CRVSitr, no gene assigned.
- 2 H+ + NADPH + O2 + SAH + cerivastatin => H2O2 + NADP+ + SAM + cerivastatin-M1 in the endoplasmic reticulum. demethylation of cerivastatin to M1 in hepatocytes (EC 1.14.14.1, 1.14.13.-), encoded by V3C99_008127. PMID 12433802, 9172950, 10976657, 20739906, 9804052, 11129127.
- UDP-glucuronate + cerivastatin-M1 => H+ + UDP + cerivastatin-M1-glucuronide in the endoplasmic reticulum. glucuronidation of cerivastatin-M1 (EC 2.4.1.17), encoded by V3C99_007068 or V3C99_007540. PMID 9172950, 11950779, 15801541.
- H2O + cerivastatin-M1-glucuronide => glucuronate + cerivastatin-M1 in the endoplasmic reticulum. beta-glucuronidase of cerivastatin-M1-glucuronide to M1 form (EC 3.2.1.31), encoded by V3C99_003803. PMID 9172950, 11950779, 15801541.
- SAM + cerivastatin-M1-glucuronide => glucuronate + H+ + SAH + cerivastatin-M22 in the endoplasmic reticulum. spontaneous conversion of glucuronide to cerivastatin-M22 in hepatocytes, no gene assigned. PMID 9172950, 11950779, 15801541.
- cerivastatin-M22 [endoplasmic reticulum] <=> cerivastatin-M22 [cytosol]. CRVSM22itr, no gene assigned.
- H+ + H2O + SAH + cerivastatin-M22 => SAM + cerivastatin-M1 in the cytosol. de-lactonization of cerivastatin-M22 to cerivastatin-M1 in hepatocytes, no gene assigned. PMID 9172950, 11950779, 15801541.
- H2O + cerivastatin-M23-glucuronide => glucuronate + cerivastatin-M23 in the endoplasmic reticulum. beta-glucuronidase of cerivastatin-M23-glucuronide to M23 form (EC 3.2.1.31), encoded by V3C99_003803. PMID 9172950, 11950779, 15801541.
- UDP-glucuronate + cerivastatin-M23 => H+ + UDP + cerivastatin-M23-glucuronide in the endoplasmic reticulum. glucuronidation of cerivastatin-M23 (EC 2.4.1.17), encoded by V3C99_007068 or V3C99_007540. PMID 9172950, 11950779, 15801541.
- SAM + cerivastatin-M23-glucuronide => glucuronate + H+ + SAH + cerivastatin-M31 in the endoplasmic reticulum. spontaneous conversion of glucuronide to cerivastatin-M31 in hepatocytes, no gene assigned. PMID 9172950, 11950779, 15801541.
- cyclosporine [extracellular] <=> cyclosporine [cytosol]. uptake of cyclosporine by the enterocytes, no gene assigned. PMID 1540489.
- ATP [cytosol] + H2O [cytosol] + cyclosporine [cytosol] => ADP [cytosol] + H+ [cytosol] + Pi [cytosol] + cyclosporine [extracellular]. efflux of cyclosporine by P-gp from the enterocytes into lumen (EC 3.6.3.44), encoded by V3C99_006669 or V3C99_010198. PMID 20103563.
- cyclosporine [cytosol] <=> cyclosporine [endoplasmic reticulum]. CSAitr, no gene assigned.
- ATP [cytosol] + H2O [cytosol] + dehydro-gliclazide [cytosol] => ADP [cytosol] + H+ [cytosol] + Pi [cytosol] + dehydro-gliclazide [extracellular]. excretion of dehydro-gliclazide into bile, no gene assigned. PMID 1794262.
- dehydro-gliclazide [cytosol] <=> dehydro-gliclazide [extracellular]. excretion of dehydro-gliclazide into hepatic vein, no gene assigned. PMID 8825191.
- NADP+ + Gliclazide => H+ + NADPH + dehydro-gliclazide in the cytosol. dehydrogenation of gliclazide to dehydro-gliclazide in hepatocytes, no gene assigned. PMID 8825191.
- 6 H+ + NADPH + 5 SAH + pravastatin => 2 H2O + NADP+ + 5 SAM + desacyl dehydro-pravastatin in the endoplasmic reticulum. oxidation of pravastatin to desacyl pravastatin in hepatocytes (EC 1.14.13.-), encoded by V3C99_008127. PMID 9929499, 1680649, 9804052, 11192474.
- desacyl dehydro-pravastatin [endoplasmic reticulum] <=> desacyl dehydro-pravastatin [cytosol]. DSPVSitr, no gene assigned.
- ATP [cytosol] + H2O [cytosol] + desacyl dehydro-pravastatin [cytosol] => ADP [cytosol] + H+ [cytosol] + Pi [cytosol] + desacyl dehydro-pravastatin [extracellular]. efflux of desacyl dehydro-pravastatin into bile, encoded by V3C99_006669 or V3C99_010198. PMID 16714062, 17177112.
- desacyl dehydro-pravastatin [cytosol] <=> desacyl dehydro-pravastatin [extracellular]. exit of desacyl dehydro-pravastatin into hepatic vein, no gene assigned. PMID 1680649, 11192473, 9804052, 16714062, 18563955.
- 3 H+ + O2 + 3 SAH + Tacrolimus => 3 SAM + 31-O-Desmethyl,19-Hydroxy,37, 39-Epoxy-tacrolimus in the endoplasmic reticulum. formation of epoxy derivative of tacrolimus in hepatocytes, no gene assigned. PMID 12190331, 7536652, 17965516, 16501005.
- ATP [cytosol] + H2O [cytosol] + Gliclazide [cytosol] => ADP [cytosol] + H+ [cytosol] + Pi [cytosol] + Gliclazide [extracellular]. excretion of gliclazide into bile, no gene assigned. PMID 1794262.
- Gliclazide [extracellular] <=> Gliclazide [cytosol]. uptake of gliclazide into enterocytes, no gene assigned. PMID 18844675, 1794262.
- Gliclazide [cytosol] <=> Gliclazide [endoplasmic reticulum]. GLZitr, no gene assigned.
- ATP + lovastatin-hydroxyacid form => AMP + PPi + lovastatin lactone form in the cytosol. reconversion of open acid form to lactone form of lovastatin, no gene assigned. PMID 11560866, 7905377, 11950779.
- H2O + lovastatin lactone form => H+ + lovastatin-hydroxyacid form in the cytosol. conversion of pro-durg lovastatin to active hydroxyacid form in hepatocytes (EC 3.1.1.2), encoded by V3C99_006365 or V3C99_006366. PMID 9929499, 15772423, 1929403.
- ATP [cytosol] + H2O [cytosol] + lovastatin-hydroxyacid form [cytosol] => ADP [cytosol] + H+ [cytosol] + Pi [cytosol] + lovastatin-hydroxyacid form [extracellular]. efflux of lovastatin acid by P-gp from the enterocytes into lumen (EC 3.6.3.44), encoded by V3C99_006669 or V3C99_010198. PMID 20103563.
- lovastatin-hydroxyacid form [cytosol] <=> lovastatin-hydroxyacid form [endoplasmic reticulum]. LVSTACIDitr, no gene assigned.
- H+ + NADPH + O2 + lovastatin-hydroxyacid form => H2O + NADP+ + 6'-beta-hydroxy-lovastatin-acid form in the endoplasmic reticulum. hydroxylation of lovastatin-hydroxyacid form to 6-beta-hydroxy-lovastatin-acid form (EC 1.14.13.-, 1.14.14.1), encoded by V3C99_008127. PMID 15998357.
- H+ + NADPH + O2 + lovastatin-hydroxyacid form => 2 H2O + NADP+ + 6'-exomethylene-lovastatin-acid form in the endoplasmic reticulum. hydroxylation of lovastatin-hydroxyacid form to 6-beta-hydroxy-lovastatin-acid form (EC 1.14.13.-, 1.14.14.1), encoded by V3C99_008127. PMID 15998357.
- ATP [cytosol] + H2O [cytosol] + lovastatin lactone form [cytosol] => ADP [cytosol] + H+ [cytosol] + Pi [cytosol] + lovastatin lactone form [extracellular]. efflux of lovastatin lactone by P-gp from the enterocytes into lumen (EC 3.6.3.44), encoded by V3C99_006669 or V3C99_010198. PMID 20103563.
- lovastatin lactone form [extracellular] <=> lovastatin lactone form [cytosol]. uptake of lovastatin by enterocytes, no gene assigned. PMID 16714062.
- lovastatin lactone form [cytosol] <=> lovastatin lactone form [endoplasmic reticulum]. LVSTitr, no gene assigned.
- H+ + NADPH + O2 + lovastatin lactone form => H2O + NADP+ + 3''-hydroxy-lovastatin lactone form in the endoplasmic reticulum. oxidation of lovastatin to 3-hydroxy-lovastatin in hepatocytes (EC 1.14.13.-, 1.14.14.1), encoded by V3C99_008127. PMID 1929403, 15998357, 11029845.
- 3''-hydroxy-lovastatin lactone form [endoplasmic reticulum] <=> 3''-hydroxy-lovastatin lactone form [cytosol]. 3HLVSTitr, no gene assigned.
- H+ + NADPH + O2 + lovastatin lactone form => H2O + NADP+ + 6'-beta-hydroxy-lovastatin lactone form in the endoplasmic reticulum. oxidation of lovastatin to 6-beta-hydroxy-lovastatin in hepatocytes (EC 1.14.13.-, 1.14.14.1), encoded by V3C99_008127. PMID 1929403, 15998357, 11029845.
- H+ + NADPH + O2 + lovastatin lactone form => 2 H2O + NADP+ + 6'-exomethylene-lovastatin lactone form in the endoplasmic reticulum. oxidation of lovastatin to 6-exomethylene-lovastatin in hepatocytes (EC 1.14.13.-, 1.14.14.1), encoded by V3C99_008127. PMID 1929403, 15998357, 11029845.
- Midazolam-glucuronide [cytosol] <=> Midazolam-glucuronide [extracellular]. efflux of midazolam-glucuronide into hepatic vein, no gene assigned. PMID 18256203, 7199324.
- Midazolam [extracellular] <=> Midazolam [cytosol]. uptake of midazolam by enterocytes, no gene assigned. PMID 17498391.
- ATP [cytosol] + H2O [cytosol] + Midazolam [cytosol] => ADP [cytosol] + H+ [cytosol] + Pi [cytosol] + Midazolam [extracellular]. efflux of midazolam by P-gp from the enterocytes into lumen (EC 3.6.3.44), encoded by V3C99_006669 or V3C99_010198. PMID 12751631.
- Midazolam [cytosol] <=> Midazolam [endoplasmic reticulum]. MDZitr, no gene assigned.
- UDP-glucuronate + Midazolam => UDP + Midazolam-glucuronide in the endoplasmic reticulum. MDZGLChr, no gene assigned.
- Midazolam-glucuronide [endoplasmic reticulum] <=> Midazolam-glucuronide [cytosol]. MDZGLCitr, no gene assigned.
- UDP-glucuronate + pravastatin => H+ + UDP + pravastatin glucuronide in the endoplasmic reticulum. glucuronidation of pravastatin in hepatocytes, no gene assigned. PMID 1680649, 11950779.
- pravastatin glucuronide [endoplasmic reticulum] <=> pravastatin glucuronide [cytosol]. PVSGLUCitr, no gene assigned.
- ATP [cytosol] + H2O [cytosol] + pravastatin glucuronide [cytosol] => ADP [cytosol] + H+ [cytosol] + Pi [cytosol] + pravastatin glucuronide [extracellular]. efflux of pravastatin glucuronide into bile, encoded by V3C99_006669 or V3C99_010198. PMID 16714062, 17177112.
- pravastatin glucuronide [cytosol] <=> pravastatin glucuronide [extracellular]. exit of pravastatin glucuronide into hepatic vein, no gene assigned. PMID 1680649, 11192473, 9804052, 16714062, 18563955.
- H+ [extracellular] + pravastatin [extracellular] <=> H+ [cytosol] + pravastatin [cytosol]. uptake of pravastatin by enterocytes via proton coupled mechanism, no gene assigned. PMID 11192473, 1680649.
- pravastatin [cytosol] <=> pravastatin [extracellular]. pravastatin exit into portal blood, no gene assigned. PMID 11192473.
- pravastatin [cytosol] <=> pravastatin [endoplasmic reticulum]. PVSitr, no gene assigned.
- 2 H+ + 2 NADPH + 2 O2 + pravastatin => H2O2 + 2 NADP+ + triol metabolite of pravastatin in the endoplasmic reticulum. formation of triol metabolite of pravastatin in hepatocytes (EC 1.14.13.-), encoded by V3C99_008127. PMID 9929499, 1680649, 9804052, 11192474.
- triol metabolite of pravastatin [endoplasmic reticulum] <=> triol metabolite of pravastatin [cytosol]. TRIPVSitr, no gene assigned.
- ATP [cytosol] + H2O [cytosol] + triol metabolite of pravastatin [cytosol] => ADP [cytosol] + H+ [cytosol] + Pi [cytosol] + triol metabolite of pravastatin [extracellular]. efflux of triol metabolite of pravastatin into bile, encoded by V3C99_006669 or V3C99_010198. PMID 16714062, 17177112.
- triol metabolite of pravastatin [cytosol] <=> triol metabolite of pravastatin [extracellular]. exit of triol metabolite of pravastatin into hepatic vein, no gene assigned. PMID 1680649, 11192473, 9804052, 16714062, 18563955.
- ATP [cytosol] + H2O [cytosol] + simvastatin dihydroxy acid form [cytosol] => ADP [cytosol] + H+ [cytosol] + Pi [cytosol] + simvastatin dihydroxy acid form [extracellular]. efflux of simvastatin dihydroxy acid form into bile, encoded by V3C99_006669 or V3C99_010198. PMID 19482594, 16321621, 15497697. ISBN:9780071769396
- simvastatin dihydroxy acid form [cytosol] <=> simvastatin dihydroxy acid form [extracellular]. efflux of simvastatin dihydroxy acid form into hepatic vein, no gene assigned. PMID 1971563.
- H2O + simvastatin-acyl-glucuronide => glucuronate + H+ + simvastatin dihydroxy acid form in the endoplasmic reticulum. beta-glucuronidation of simvastatin-acyl-glucuronide to simvastatin dihydroxy acid form (EC 3.2.1.31), encoded by V3C99_003803. PMID 11950779.
- UDP-glucuronate + simvastatin dihydroxy acid form => UDP + simvastatin-acyl-glucuronide in the endoplasmic reticulum. glucuronidation of the open acid form of simvastatin (EC 2.4.1.17), encoded by V3C99_007068 or V3C99_007540. PMID 11950779.
- simvastatin-acyl-glucuronide => glucuronate + simvastatin lactone form in the endoplasmic reticulum. spontaneous conversion of glucuronide to lactone form of simvastatin, no gene assigned. PMID 11950779.
- simvastatin lactone form [cytosol] <=> simvastatin lactone form [endoplasmic reticulum]. SMVitr, no gene assigned.
- simvastatin dihydroxy acid form [cytosol] <=> simvastatin dihydroxy acid form [endoplasmic reticulum]. SMVACIDitr, no gene assigned.
- ATP [cytosol] + H2O [cytosol] + simvastatin lactone form [cytosol] => ADP [cytosol] + H+ [cytosol] + Pi [cytosol] + simvastatin lactone form [extracellular]. efflux of simvastatin by P-gp from the enterocytes into lumen (EC 3.6.3.44), encoded by V3C99_006669 or V3C99_010198. PMID 15616150.
- simvastatin lactone form [extracellular] <=> simvastatin lactone form [cytosol]. uptake of simvastatin by enterocytes, no gene assigned. PMID 16714062.
- H2O + simvastatin lactone form => H+ + simvastatin dihydroxy acid form in the cytosol. conversion of simvastatin pro-drug to active form (EC 3.1.1.2), encoded by V3C99_006365 or V3C99_006366. PMID 1976071, 9321523, 1971563, 11950779.
- ATP + simvastatin dihydroxy acid form => AMP + PPi + simvastatin lactone form in the cytosol. conversion of open acid form to lactone form of simvastatin, no gene assigned. PMID 11950779.
- Tacrolimus [extracellular] <=> Tacrolimus [cytosol]. uptake of tacrolimus by enterocytes, no gene assigned. PMID 12676880.
- ATP [cytosol] + H2O [cytosol] + Tacrolimus [cytosol] => ADP [cytosol] + H+ [cytosol] + Pi [cytosol] + Tacrolimus [extracellular]. efflux of tacrolimus into intestinal lumen by P-gp, encoded by V3C99_006669 or V3C99_010198. https://link.springer.com/chapter/10.1007/978-1-4419-0840-7_2
- Tacrolimus [cytosol] <=> Tacrolimus [endoplasmic reticulum]. TACRitr, no gene assigned.

Subsystem: Drug metabolism